IMP biosynthesis via de novo pathway in Nocardia otitidiscaviarum

Class: Purine metabolism. Proteins placed by automatic annotation (unreviewed entries).

Sub-pathway: IMP from 5-formamido-1-(5-phospho-D-ribosyl)imidazole-4-carboxamide
Step 1 of 1: IMP cyclohydrolase (EC 3.5.4.10); phosphoribosylaminoimidazolecarboxamide formyltransferase (EC 2.1.2.3). Genes: purH (NCTC1934_00887, A0A378Y890)
  IMP + H2O = 5-formamido-1-(5-phospho-D-ribosyl)imidazole-4-carboxamide [RHEA:18445]
  (6R)-10-formyltetrahydrofolate + 5-amino-1-(5-phospho-beta-D-ribosyl)imidazole-4-carboxamide = 5-formamido-1-(5-phospho-D-ribosyl)imidazole-4-carboxamide + (6S)-5,6,7,8-tetrahydrofolate [RHEA:22192]

Sub-pathway: N(1)-(5-phospho-D-ribosyl)glycinamide from 5-phospho-alpha-D-ribose 1-diphosphate
Step 1 of 2: amidophosphoribosyltransferase (EC 2.4.2.14). Genes: purF (NCTC1934_02354, A0A378YFV0)
  5-phospho-beta-D-ribosylamine + L-glutamate + diphosphate = 5-phospho-alpha-D-ribose 1-diphosphate + L-glutamine + H2O [RHEA:14905]
Step 2 of 2: phosphoribosylamine--glycine ligase (EC 6.3.4.13). Genes: purD (NCTC1934_02317, A0A378YFM1)
  5-phospho-beta-D-ribosylamine + glycine + ATP = N(1)-(5-phospho-beta-D-ribosyl)glycinamide + ADP + phosphate + H(+) [RHEA:17453]

Sub-pathway: N(2)-formyl-N(1)-(5-phospho-D-ribosyl)glycinamide from N(1)-(5-phospho-D-ribosyl)glycinamide (10-formyl THF route)
Step 1 of 1: phosphoribosylglycinamide formyltransferase 1 (EC 2.1.2.2). Genes: purN (NCTC1934_00888, A0A378YAP1)
  N(1)-(5-phospho-beta-D-ribosyl)glycinamide + (6R)-10-formyltetrahydrofolate = N(2)-formyl-N(1)-(5-phospho-beta-D-ribosyl)glycinamide + (6S)-5,6,7,8-tetrahydrofolate + H(+) [RHEA:15053]

Sub-pathway: 5-amino-1-(5-phospho-D-ribosyl)imidazole from N(2)-formyl-N(1)-(5-phospho-D-ribosyl)glycinamide
Step 1 of 2: phosphoribosylformylglycinamidine synthase (EC 6.3.5.3). Genes: yexA (NCTC1934_02332, A0A378YGM8), purL (NCTC1934_02348, A0A378YHL0)
  N(2)-formyl-N(1)-(5-phospho-beta-D-ribosyl)glycinamide + L-glutamine + ATP + H2O = 2-formamido-N(1)-(5-O-phospho-beta-D-ribosyl)acetamidine + L-glutamate + ADP + phosphate + H(+) [RHEA:17129]
Step 1 of 2: phosphoribosylformylglycinamidine synthase (EC 6.3.5.3); glutaminase (EC 3.5.1.2). Genes: purQ (NCTC1934_02333, A0A378YHH4)
  N(2)-formyl-N(1)-(5-phospho-beta-D-ribosyl)glycinamide + L-glutamine + ATP + H2O = 2-formamido-N(1)-(5-O-phospho-beta-D-ribosyl)acetamidine + L-glutamate + ADP + phosphate + H(+) [RHEA:17129]
  L-glutamine + H2O = L-glutamate + NH4(+) [RHEA:15889]
Step 2 of 2: phosphoribosylformylglycinamidine cyclo-ligase (EC 6.3.3.1). Genes: purM (NCTC1934_02355, A0A378YFZ1)
  2-formamido-N(1)-(5-O-phospho-beta-D-ribosyl)acetamidine + ATP = 5-amino-1-(5-phospho-beta-D-ribosyl)imidazole + ADP + phosphate + H(+) [RHEA:23032]

Sub-pathway: 5-amino-1-(5-phospho-D-ribosyl)imidazole-4-carboxylate from 5-amino-1-(5-phospho-D-ribosyl)imidazole (N5-CAIR route)
Step 1 of 2: 5-(carboxyamino)imidazole ribonucleotide synthase (EC 6.3.4.18). Genes: purK (NCTC1934_02896, A0A378YL51)
  5-amino-1-(5-phospho-beta-D-ribosyl)imidazole + hydrogencarbonate + ATP = 5-carboxyamino-1-(5-phospho-D-ribosyl)imidazole + ADP + phosphate + 2 H(+) [RHEA:19317]
Step 2 of 2: 5-(carboxyamino)imidazole ribonucleotide mutase (EC 5.4.99.18). Genes: purE (NCTC1934_02897, A0A378YK80)
  5-carboxyamino-1-(5-phospho-D-ribosyl)imidazole + H(+) = 5-amino-1-(5-phospho-D-ribosyl)imidazole-4-carboxylate [RHEA:13193]

Sub-pathway: 5-amino-1-(5-phospho-D-ribosyl)imidazole-4-carboxamide from 5-amino-1-(5-phospho-D-ribosyl)imidazole-4-carboxylate
Step 1 of 2: phosphoribosylaminoimidazolesuccinocarboxamide synthase (EC 6.3.2.6). Genes: purC (NCTC1934_03323, A0A378YLV4)
  5-amino-1-(5-phospho-D-ribosyl)imidazole-4-carboxylate + L-aspartate + ATP = (2S)-2-[5-amino-1-(5-phospho-beta-D-ribosyl)imidazole-4-carboxamido]succinate + ADP + phosphate + 2 H(+) [RHEA:22628]
Step 2 of 2: adenylosuccinate lyase (EC 4.3.2.2). Genes: purB (NCTC1934_02321, A0A378YGV9)
  (2S)-2-[5-amino-1-(5-phospho-beta-D-ribosyl)imidazole-4-carboxamido]succinate = 5-amino-1-(5-phospho-beta-D-ribosyl)imidazole-4-carboxamide + fumarate [RHEA:23920]
  N(6)-(1,2-dicarboxyethyl)-AMP = fumarate + AMP [RHEA:16853]

Sub-pathway: formate from 10-formyl-5,6,7,8-tetrahydrofolate
Step 1 of 1: formyltetrahydrofolate deformylase (EC 3.5.1.10). Genes: purU (NCTC1934_01187, A0A378YB21)
  (6R)-10-formyltetrahydrofolate + H2O = (6S)-5,6,7,8-tetrahydrofolate + formate + H(+) [RHEA:19833]
